LPS core biosynthesis in Geodermatophilus obscurus

Class: Bacterial outer membrane biogenesis. Proteins placed by automatic annotation (unreviewed entries).

Member: D-glycero-beta-D-manno-heptose 1-phosphate adenylyltransferase (EC 2.7.7.70). Genes: SAMN05660359_01443 (A0A1I5EHA7)
  D-glycero-beta-D-manno-heptose 1-phosphate + ATP + H(+) = ADP-D-glycero-beta-D-manno-heptose + diphosphate [RHEA:27465]
